Organism: Canis lupus familiaris

Receptors in cell-cell communication lists:
1. LRRTM4: listed by ConnectomeDB2025; inferred from the human pair; PMID 23911103

Ligand: GPC5